L-proline degradation into L-glutamate in Planococcus koreensis

Class: Amino-acid degradation. Proteins placed by automatic annotation (unreviewed entries).

Sub-pathway: L-glutamate from L-proline
Step 1 of 2: proline dehydrogenase (EC 1.5.5.2). Genes: HNQ44_002816 (A0A7W8CU47), HNQ44_002810 (A0A7W8FV76)
  L-proline + a quinone = (S)-1-pyrroline-5-carboxylate + a quinol + H(+) [RHEA:23784]
Step 2 of 2: L-glutamate gamma-semialdehyde dehydrogenase (EC 1.2.1.88). Genes: rocA (HNQ44_003438, A0A7W8FVA0)
  L-glutamate 5-semialdehyde + NAD(+) + H2O = L-glutamate + NADH + 2 H(+) [RHEA:30235]
